Penicillin and cephalosporin biosynthesis in Mycobacterium innocens
Subsystem of 2341083.3 (emmamglass/ProbioticsAndWomensHealth), a genome-scale metabolic model of Mycobacterium innocens. It holds 4 reactions and 5 genes.
The model file names no subsystems; reactions are grouped by the subsystem or pathway that their identifiers have in BiGG, VMH, KEGG or MetaCyc, so a group may be only a fragment of its pathway.
Gene identifiers with a prefix, such as mkn:MKAN_00885, appear to be sequence matches in KEGG and can belong to other species.

- Cephalosporin C + H2O + O2 => 7-(5-Carboxyl-5-oxopentanyl)aminocephalosporinate + NH3 + H2O2 in the cytosol. cephalosporin C:oxygen oxidoreductase (deaminating) (EC 1.4.3.3), encoded by mkn:MKAN_00885.
- Cephalosporin C + H2O <=> Deacetylcephalosporin C + Acetate + H+ in the cytosol. Cephalosporin-C acetylhdrolase (EC 3.1.1.41), encoded by iva:Isova_2514 or ido:I598_3177.
- H2O + 3 ATP + L-Cysteine + L-Valine + L-2-Aminoadipate => ACV + 3 PPi + 3 AMP + 6 H+ in the cytosol. N-(5-Amino-5-Carboxypentanoyl)-L-Cysteinyl-D-Valine Synthase (EC 6.3.2.26), encoded by sct:SCAT_5684.
- 7a-Hydroxy-o-carbamoyl-deacetylcephalosporin C + S-Adenosyl-L-methionine <=> Cephamycin C + S-Adenosyl-homocysteine + H+ in the cytosol. rxn03615, encoded by sct:SCAT_5679.

Genes: mkn:MKAN_00885, iva:Isova_2514, ido:I598_3177, sct:SCAT_5684, sct:SCAT_5679